Pyrimidine metabolism in Rugamonas rubra ATCC 43154
Subsystem of EMBL GEMs Rugamonas rubra ATCC 43154, a genome-scale metabolic model of Rugamonas rubra ATCC 43154. It holds 3 reactions and 2 genes.
The model file names no subsystems; reactions are grouped by the subsystem or pathway that their identifiers have in BiGG, VMH, KEGG or MetaCyc, so a group may be only a fragment of its pathway.

1. DCTP deaminase, EC 3.5.4.13
   CTP + H+ + H2O => Ammonium + UTP  (cytosol)
   Genes: WP_093390105.1

2. ITP:cytidine 5'-phosphotransferase, EC 2.7.1.48
   Cytidine + ITP => CMP + H+ + IDP  (cytosol)
   Genes: WP_093387465.1

3. Uridine kinase (ITP:Uridine), EC 2.7.1.48
   ITP + Uridine => H+ + IDP + UMP  (cytosol)
   Genes: WP_093387465.1